Glycerol degradation via glycerol kinase pathway in Azospirillum thermophilum

Class: Polyol metabolism. Proteins placed by automatic annotation (unreviewed entries).

Sub-pathway: sn-glycerol 3-phosphate from glycerol
Step 1 of 1: glycerol kinase (EC 2.7.1.30). Genes: glpK (DEW08_18830, A0A2S2CV66)
  glycerol + ATP = sn-glycerol 3-phosphate + ADP + H(+) [RHEA:21644]
